# Peptidoglycan biosynthesis - Shewanella putrefaciens CN-32
KEGG pathway spc00550
Organism: Shewanella putrefaciens CN-32 (Prokaryotes > Bacteria > other Gammaproteobacteria > Shewanella)
Projected from a reference pathway through KEGG orthologs, so not all of it need apply to this organism.
Class: Metabolism > Glycan biosynthesis and metabolism

Peptidoglycan is a macromolecule made of long aminosugar strands cross-linked by short peptides. It forms the cell wall in bacteria surrounding the cytoplasmic membrane. The glycan strands are typically comprised of repeating N-acetylglucosamine (GlcNAc) and N-acetylmuramic acid (MurNAc) disaccharides. Each MurNAc is linked to a peptide of three to five amino acid residues. Disaccharide subunits are first assembled on the cytoplasmic side of the bacterial membrane on a polyisoprenoid anchor (lipid I and II). Polymerization of disaccharide subunits by transglycosylases and cross-linking of glycan strands by transpeptidases occur on the other side of the membrane. Bacterial cell wall biosynthesis inhibitors form a major class of antibiotics.

Reactions:
* UDP-N-acetyl-alpha-D-glucosamine => UDP-N-acetyl-3-(1-carboxyvinyl)-D-glucosamine. Phosphoenolpyruvate + UDP-N-acetyl-alpha-D-glucosamine <=> UDP-N-acetyl-3-(1-carboxyvinyl)-D-glucosamine + Orthophosphate (R00660, EC 2.5.1.7). Catalysed by UDP-N-acetylglucosamine 1-carboxyvinyltransferase: Sputcn32_0727.
* UDP-N-acetyl-3-(1-carboxyvinyl)-D-glucosamine => UDP-N-acetylmuramate. UDP-N-acetylmuramate + NAD+ <=> UDP-N-acetyl-3-(1-carboxyvinyl)-D-glucosamine + NADH + H+ (R03191, EC 1.3.1.98). Catalysed by UDP-N-acetylmuramate dehydrogenase: Sputcn32_3776.
* UDP-N-acetylmuramate => UDP-N-acetylmuramoyl-L-alanine. ATP + UDP-N-acetylmuramate + L-Alanine <=> ADP + Orthophosphate + UDP-N-acetylmuramoyl-L-alanine (R03193, EC 6.3.2.8). Catalysed by UDP-N-acetylmuramate--alanine ligase: Sputcn32_0488.
* UDP-N-acetylmuramoyl-L-alanine => UDP-N-acetylmuramoyl-L-alanyl-D-glutamate. ATP + UDP-N-acetylmuramoyl-L-alanine + D-Glutamate <=> ADP + Orthophosphate + UDP-N-acetylmuramoyl-L-alanyl-D-glutamate (R02783, EC 6.3.2.9). Catalysed by UDP-N-acetylmuramoylalanine--D-glutamate ligase: Sputcn32_0485.
* UDP-N-acetylmuramoyl-L-alanyl-gamma-D-glutamyl-L-lysine + D-Alanyl-D-alanine => UDPMurNAc(oyl-L-Ala-D-gamma-Glu-L-Lys-D-Ala-D-Ala). ATP + UDP-N-acetylmuramoyl-L-alanyl-gamma-D-glutamyl-L-lysine + D-Alanyl-D-alanine <=> ADP + Orthophosphate + UDPMurNAc(oyl-L-Ala-D-gamma-Glu-L-Lys-D-Ala-D-Ala) (R04573, EC 6.3.2.10). Catalysed by UDP-N-acetylmuramoyl-tripeptide--D-alanyl-D-alanine ligase: Sputcn32_0483.
* UDPMurNAc(oyl-L-Ala-D-gamma-Glu-L-Lys-D-Ala-D-Ala) + di-trans,poly-cis-Undecaprenyl phosphate => MurAc(oyl-L-Ala-D-gamma-Glu-L-Lys-D-Ala-D-Ala)-diphospho-undecaprenol. UDPMurNAc(oyl-L-Ala-D-gamma-Glu-L-Lys-D-Ala-D-Ala) + di-trans,poly-cis-Undecaprenyl phosphate <=> UMP + MurAc(oyl-L-Ala-D-gamma-Glu-L-Lys-D-Ala-D-Ala)-diphospho-undecaprenol (R05629, EC 2.7.8.13). Catalysed by phospho-N-acetylmuramoyl-pentapeptide-transferase: Sputcn32_0484.
* MurAc(oyl-L-Ala-D-gamma-Glu-L-Lys-D-Ala-D-Ala)-diphospho-undecaprenol => Undecaprenyl-diphospho-N-acetylmuramoyl-(N-acetylglucosamine)-L-alanyl-gamma-D-glutamyl-L-lysyl-D-alanyl-D-alanine. MurAc(oyl-L-Ala-D-gamma-Glu-L-Lys-D-Ala-D-Ala)-diphospho-undecaprenol + UDP-N-acetyl-alpha-D-glucosamine <=> Undecaprenyl-diphospho-N-acetylmuramoyl-(N-acetylglucosamine)-L-alanyl-gamma-D-glutamyl-L-lysyl-D-alanyl-D-alanine + UDP (R05662, EC 2.4.1.227). Catalysed by UDP-N-acetylglucosamine--N-acetylmuramyl-(pentapeptide) pyrophosphoryl-undecaprenol N-acetylglucosamine transferase: Sputcn32_0487.
* UDP-N-acetylmuramoyl-L-alanyl-D-glutamate => UDP-N-acetylmuramoyl-L-alanyl-gamma-D-glutamyl-meso-2,6-diaminopimelate. ATP + UDP-N-acetylmuramoyl-L-alanyl-D-glutamate + meso-2,6-Diaminoheptanedioate <=> ADP + Orthophosphate + UDP-N-acetylmuramoyl-L-alanyl-gamma-D-glutamyl-meso-2,6-diaminopimelate (R02788, EC 6.3.2.13). Catalysed by UDP-N-acetylmuramoyl-L-alanyl-D-glutamate--2,6-diaminopimelate ligase: Sputcn32_0482.
* UDP-N-acetylmuramoyl-L-alanyl-gamma-D-glutamyl-meso-2,6-diaminopimelate + D-Alanyl-D-alanine => UDP-N-acetylmuramoyl-L-alanyl-D-glutamyl-6-carboxy-L-lysyl-D-alanyl-D-alanine. ATP + UDP-N-acetylmuramoyl-L-alanyl-gamma-D-glutamyl-meso-2,6-diaminopimelate + D-Alanyl-D-alanine <=> ADP + Orthophosphate + UDP-N-acetylmuramoyl-L-alanyl-D-glutamyl-6-carboxy-L-lysyl-D-alanyl-D-alanine (R04617, EC 6.3.2.10). Catalysed by UDP-N-acetylmuramoyl-tripeptide--D-alanyl-D-alanine ligase: Sputcn32_0483.
* UDP-N-acetylmuramoyl-L-alanyl-D-glutamyl-6-carboxy-L-lysyl-D-alanyl-D-alanine + di-trans,poly-cis-Undecaprenyl phosphate => Undecaprenyl-diphospho-N-acetylmuramoyl-L-alanyl-D-glutamyl-meso-2,6-diaminopimeloyl-D-alanyl-D-alanine. UDP-N-acetylmuramoyl-L-alanyl-D-glutamyl-6-carboxy-L-lysyl-D-alanyl-D-alanine + di-trans,poly-cis-Undecaprenyl phosphate <=> UMP + Undecaprenyl-diphospho-N-acetylmuramoyl-L-alanyl-D-glutamyl-meso-2,6-diaminopimeloyl-D-alanyl-D-alanine (R05630, EC 2.7.8.13). Catalysed by phospho-N-acetylmuramoyl-pentapeptide-transferase: Sputcn32_0484.
* Undecaprenyl-diphospho-N-acetylmuramoyl-L-alanyl-D-glutamyl-meso-2,6-diaminopimeloyl-D-alanyl-D-alanine => Undecaprenyl-diphospho-N-acetylmuramoyl-(N-acetylglucosamine)-L-alanyl-D-glutamyl-meso-2,6-diaminopimeloyl-D-alanyl-D-alanine. Undecaprenyl-diphospho-N-acetylmuramoyl-L-alanyl-D-glutamyl-meso-2,6-diaminopimeloyl-D-alanyl-D-alanine + UDP-N-acetyl-alpha-D-glucosamine <=> Undecaprenyl-diphospho-N-acetylmuramoyl-(N-acetylglucosamine)-L-alanyl-D-glutamyl-meso-2,6-diaminopimeloyl-D-alanyl-D-alanine + UDP (R05032, EC 2.4.1.227). Catalysed by UDP-N-acetylglucosamine--N-acetylmuramyl-(pentapeptide) pyrophosphoryl-undecaprenol N-acetylglucosamine transferase: Sputcn32_0487.
* UDP-N-acetyl-3-(1-carboxyvinyl)-D-glucosamine => UDP-N-acetylmuramate. UDP-N-acetylmuramate + NADP+ <=> UDP-N-acetyl-3-(1-carboxyvinyl)-D-glucosamine + NADPH + H+ (R03192, EC 1.3.1.98). Catalysed by UDP-N-acetylmuramate dehydrogenase: Sputcn32_3776.
* D-Alanine <=> D-Alanyl-D-alanine. ATP + 2 D-Alanine <=> ADP + Orthophosphate + D-Alanyl-D-alanine (R01150, EC 6.3.2.4). Catalysed by D-alanine-D-alanine ligase: Sputcn32_1801.
* trans,trans-Farnesyl diphosphate => di-trans,poly-cis-Undecaprenyl diphosphate. trans,trans-Farnesyl diphosphate + 8 Isopentenyl diphosphate <=> di-trans,poly-cis-Undecaprenyl diphosphate + 8 Diphosphate (R06447, EC 2.5.1.31). Catalysed by undecaprenyl diphosphate synthase: Sputcn32_1352.
* di-trans,poly-cis-Undecaprenyl diphosphate => di-trans,poly-cis-Undecaprenyl phosphate. di-trans,poly-cis-Undecaprenyl diphosphate + H2O <=> di-trans,poly-cis-Undecaprenyl phosphate + Orthophosphate (R05627, EC 3.6.1.27). Catalysed by undecaprenyl-diphosphatase: Sputcn32_1112; undecaprenyl-diphosphatase: Sputcn32_0510.

Other genes on the map:
* Sputcn32_3061: monofunctional biosynthetic peptidoglycan transglycosylase [K03814; EC 2.4.99.28]
* Sputcn32_3712: penicillin-binding protein, 1A family [K05366; EC 2.4.99.28, 3.4.16.4]
* Sputcn32_0656: penicillin-binding protein 1B [K05365; EC 2.4.99.28, 3.4.16.4]
* Sputcn32_0486: cell division protein FtsW [K03588; EC 2.4.99.28]
* Sputcn32_2870: rod shape-determining protein RodA [K05837; EC 2.4.99.28]
* Sputcn32_2869: peptidoglycan glycosyltransferase [K05515; EC 3.4.16.4]
* Sputcn32_0481: peptidoglycan synthetase FtsI [K03587; EC 3.4.16.4]
* Sputcn32_2873: Serine-type D-Ala-D-Ala carboxypeptidase [K07258; EC 3.4.16.4]
* Sputcn32_2034: D-alanyl-D-alanine carboxypeptidase/D-alanyl-D-alanine-endopeptidase [K07259; EC 3.4.16.4, 3.4.21.-]
